Pyridoxal phosphate biosynthesis in Halanaerobium hydrogeniformans sapolanicus

Genome GCF_000166415.1 (Clostridia); 4 of 8 orthologous groups present.

- PdxB, 4-phosphoerythronate dehydrogenase (COG1052; EC 1.1.1.290): HALSA_RS10715 (WP_013406573.1, 323 aa)
  4-phospho-D-erythronate + NAD(+) = (R)-3-hydroxy-2-oxo-4-phosphooxybutanoate + NADH + H(+)
- dxs, Deoxyxylulose-5-phosphate synthase (COG1154; EC 2.2.1.7): HALSA_RS07015 (WP_013405897.1, 640 aa)
  D-glyceraldehyde 3-phosphate + pyruvate + H(+) = 1-deoxy-D-xylulose 5-phosphate + CO2
- pdxA, 4-hydroxy-L-threonine phosphate dehydrogenase PdxA (COG1995; EC 1.1.1.262): HALSA_RS02870 (WP_013405131.1, 340 aa)
  4-(phosphooxy)-L-threonine + NAD(+) = 3-amino-2-oxopropyl phosphate + CO2 + NADH
- SNZ1, Pyridoxal 5'-phosphate synthase subunit PdxS (COG0214; EC 4.3.3.6): HALSA_RS11790 (WP_013406776.1, 292 aa)
  aldehydo-D-ribose 5-phosphate + D-glyceraldehyde 3-phosphate + L-glutamine = pyridoxal 5'-phosphate + L-glutamate + phosphate + 3 H2O + H(+)
Not found in this genome: pdxJ (COG0854), pdxK (COG2240), pdxH (COG0259), SNZ2 (COG0311)
